DUMP biosynthesis in Coemansia reversa NRRL 1564

Class: Pyrimidine metabolism. Proteins placed by automatic annotation (unreviewed entries).

Sub-pathway: dUMP from dCTP (dUTP route)
Step 2 of 2: dUTP diphosphatase (EC 3.6.1.23). Genes: COEREDRAFT_34945 (A0A2G5B135), COEREDRAFT_26149 (A0A2G5B172), COEREDRAFT_51719 (A0A2G5B1L0), COEREDRAFT_32930 (A0A2G5B2F3), COEREDRAFT_48228 (A0A2G5B483), COEREDRAFT_28155 (A0A2G5B4X4), COEREDRAFT_23253 (A0A2G5B762), COEREDRAFT_46302 (A0A2G5B7M9), COEREDRAFT_79656 (A0A2G5BI29)
  dUTP + H2O = dUMP + diphosphate + H(+) [RHEA:10248]
